Organism: Cyclobacterium xiamenense. Proteins placed by automatic annotation (unreviewed entries).

Sub-pathway: 1-deoxy-D-xylulose 5-phosphate from D-glyceraldehyde 3-phosphate and pyruvate
Step 1 of 1: 1-deoxy-D-xylulose-5-phosphate synthase (EC 2.2.1.7). Genes: dxs (SAMN05192553_102455, A0A1H6W3N9)
  D-glyceraldehyde 3-phosphate + pyruvate + H(+) = 1-deoxy-D-xylulose 5-phosphate + CO2 [RHEA:12605]

Pathway: 1-deoxy-D-xylulose 5-phosphate biosynthesis (metabolic intermediate biosynthesis) in Cyclobacterium xiamenense.
